# RNA degradation - Mucilaginibacter ginkgonis
KEGG pathway mgik03018
Organism: Mucilaginibacter ginkgonis (Prokaryotes > Bacteria > Bacteroidota > Mucilaginibacter)
Genes are placed on KEGG's reference pathway by orthology. The organism may not use every step.
Class: Genetic Information Processing > Folding, sorting and degradation

## Genes
- eno (GO620_007855): phosphopyruvate hydratase [K01689; EC 4.2.1.11]
- pnp (GO620_006990): polyribonucleotide nucleotidyltransferase [K00962; EC 2.7.7.8]
- GO620_004615: DEAD/DEAH box helicase [K11927; EC 5.6.2.7]
- GO620_007845: DEAD/DEAH box helicase [K11927; EC 5.6.2.7]
- GO620_009405: DEAD/DEAH box helicase [K11927; EC 5.6.2.7]
- rnr (GO620_005605): ribonuclease R [K12573; EC 3.1.13.1]
- GO620_017005: DEAD/DEAH box helicase [K05592; EC 5.6.2.7]
- recQ (GO620_007680): DNA helicase RecQ [K03654; EC 5.6.2.4]
- GO620_009090: RecQ family ATP-dependent DNA helicase [K03654; EC 5.6.2.4]
- rho (GO620_004465): transcription termination factor Rho [K03628]
- rny (GO620_000845): ribonuclease Y [K18682; EC 3.1.-.-]
- pfkA (GO620_002965): 6-phosphofructokinase [K00850; EC 2.7.1.11]
- pfkA (GO620_014060): 6-phosphofructokinase [K00850; EC 2.7.1.11]
- dnaK (GO620_002910): molecular chaperone DnaK [K04043]
- groL (GO620_011345): chaperonin GroEL [K04077; EC 5.6.1.7]
- ppk1 (GO620_005630): polyphosphate kinase 1 [K00937; EC 2.7.4.1]
- ppk1 (GO620_017050): polyphosphate kinase 1 [K00937; EC 2.7.4.1]
- GO620_008620: HD domain-containing protein [K00974; EC 2.7.7.72, 3.1.3.-, 3.1.4.-]
